One subsystem of EMBL GEMs Marinospirillum minutulum DSM 6287, a genome-scale metabolic model of Marinospirillum minutulum DSM 6287: 3 reactions and 2 genes.
The model file names no subsystems; reactions are grouped by the subsystem or pathway that their identifiers have in BiGG, VMH, KEGG or MetaCyc, so a group may be only a fragment of its pathway.

reaction | equation | compartment | EC | gene rule | PMID
Fatty acid  CoA ligase  hexadecanoate | ATP + CoA + Hexadecanoate (n-C16:0) → AMP + Palmitoyl-CoA (n-C16:0CoA) + Diphosphate | cytosol | 6.2.1.3 | WP_027848033.1 or WP_027848459.1 | -
Fatty acid  CoA ligase  hexadecenoate | ATP + CoA + Hexadecenoate (n-C16:1) → AMP + Hexadecenoyl-CoA (n-C16:1CoA) + Diphosphate | cytosol | - | WP_027848033.1 or WP_027848459.1 | -
Fatty acid  CoA ligase  octadecenoate | ATP + CoA + Octadecenoate (n-C18:1) → AMP + Octadecenoyl-CoA (n-C18:1CoA) + Diphosphate | cytosol | - | WP_027848033.1 or WP_027848459.1 | -

Genes: WP_027848033.1, WP_027848459.1

Subsystem: Fatty acid activation